Organism: Oryza sativa Japonica Group
Source: MapMan bin assignment (MapMan store resource 541)

Catalytic component CNX6 (1):
LOC4328260

Sulfur carrier component CNX7 (1):
- LOC4329680 (molybdopterin synthase sulfur carrier subunit-like)

MapMan bin: Coenzyme metabolism > molybdenum cofactor biosynthesis > molybdopterin biosynthesis > molybdopterin synthase complex
Identifier: 7.1.2.2
Parent bin: Coenzyme metabolism > molybdenum cofactor biosynthesis > molybdopterin biosynthesis
Child terms with annotated genes: Coenzyme metabolism > molybdenum cofactor biosynthesis > molybdopterin biosynthesis > molybdopterin synthase complex > catalytic component CNX6 (1); Coenzyme metabolism > molybdenum cofactor biosynthesis > molybdopterin biosynthesis > molybdopterin synthase complex > sulfur carrier component CNX7 (1)
